Organism: Elaeis guineensis
Source: MapMan bin assignment (PLAZA 5.0)

Genes assigned to this bin (2):
- p5.00_sc00020_p0131
- p5.00_sc00005_p0282

MapMan bin: Protein homeostasis > ubiquitin-proteasome system > 26S proteasome > 19S regulatory particle > non-ATPase components > regulatory component RPN2
Identifier: 19.2.5.2.2.2
Parent bin: Protein homeostasis > ubiquitin-proteasome system > 26S proteasome > 19S regulatory particle > non-ATPase components
